EMBL GEMs Spirosoma luteum DSM 19990: Membrane bioenergetics
Organism: Spirosoma luteum DSM 19990
3 reactions and 2 genes.
The model file names no subsystems; reactions are grouped by the subsystem or pathway that their identifiers have in BiGG, VMH, KEGG or MetaCyc, so a group may be only a fragment of its pathway.

1. FMN reductase  NADPH dependent
   FMN + H+ + Nicotinamide adenine dinucleotide phosphate - reduced → Nicotinamide adenine dinucleotide phosphate + Flavin mononucleotide reduced  (cytosol)

2. NADH dehydrogenase  Menaquinone 7  no proton
   H+ + Nicotinamide adenine dinucleotide - reduced + Menaquinone 7 → Nicotinamide adenine dinucleotide + Menaquinol 7  (cytosol)
   Genes: WP_018617569.1 or WP_018621356.1

3. Nitrate reductase
   2 H+ [cytosol] + Nitrate [cytosol] + Menaquinol 7 [cytosol] → H2O [cytosol] + Nitrite [cytosol] + 2 H+ [extracellular space] + Menaquinone 7 [cytosol]